Organism: Photobacterium lutimaris. Proteins placed by automatic annotation (unreviewed entries).

Sub-pathway: D-ribose 5-phosphate from beta-D-ribopyranose
Step 1 of 2: D-ribose pyranase (EC 5.4.99.62). Genes: rbsD (C9I99_01325, A0A2T3J314)
  beta-D-ribopyranose = beta-D-ribofuranose [RHEA:25432]
Step 2 of 2: ribokinase (EC 2.7.1.15). Genes: rbsK (C9I99_12800, A0A2T3IYK5), rbsK (C9I99_01305, A0A2T3J317)
  D-ribose + ATP = D-ribose 5-phosphate + ADP + H(+) [RHEA:13697]

Pathway: D-ribose degradation (carbohydrate metabolism) in Photobacterium lutimaris.
